Organism: Lolium perenne
Source: MapMan bin assignment (PLAZA 5.0)

Genes assigned to this bin (1):
- V3.Lp_chr6_0G882

MapMan bin: Protein modification > lipidation > glycophosphatidylinositol (GPI) anchor addition > GPI pre-assembly > mannosyltransferase-III (PIG-B)
Identifier: 18.3.4.1.5
Parent bin: Protein modification > lipidation > glycophosphatidylinositol (GPI) anchor addition > GPI pre-assembly
